Organism: Medicago truncatula
Source: MapMan bin assignment (PLAZA 5.0)

Genes assigned to this bin (4):
Medtr4g083330, Medtr4g083340, Medtr6g004020, Medtr7g100760

MapMan bin: Cellular respiration > glycolysis > cytosolic glycolysis > pyruvate kinase
Identifier: 2.1.1.8
Parent bin: Cellular respiration > glycolysis > cytosolic glycolysis
